Cysteine biosynthesis in Parasynechococcus marenigrum WH 8102

Genome GCF_000195975.1 (Cyanobacteriota); 6 of 8 orthologous groups present.

- MET3, Sulfate adenylyltransferase small subunit (COG2046; EC 2.7.7.4): TX72_RS01530 (WP_011127178.1, 390 aa)
  sulfate + ATP + H(+) = adenosine 5'-phosphosulfate + diphosphate
- CysC, Adenylylsulfate kinase (COG0529; EC 2.7.1.25): TX72_RS11515 (WP_011129136.1, 214 aa)
  adenosine 5'-phosphosulfate + ATP = 3'-phosphoadenylyl sulfate + ADP + H(+)
- CysH, Phosphoadenylyl sulfate (PAPS) reductase (COG0175; EC 1.8.4.8): TX72_RS10875 (WP_042504477.1, 248 aa)
  [thioredoxin]-disulfide + sulfite + adenosine 3',5'-bisphosphate + 2 H(+) = [thioredoxin]-dithiol + 3'-phosphoadenylyl sulfate
- CysI, Sulfite reductase beta subunit (hemoprotein) (COG0155; EC 1.8.1.2): TX72_RS05465 (WP_011127960.1, 585 aa), TX72_RS12540 (WP_011129330.1, 513 aa)
  hydrogen sulfide + 3 NADP(+) + 3 H2O = sulfite + 3 NADPH + 4 H(+)
- CysE, Serine acetyltransferase (COG1045; EC 2.3.1.30): TX72_RS00460 (WP_011126968.1, 248 aa)
  L-serine + acetyl-CoA = O-acetyl-L-serine + CoA
- CysK, Cysteine synthase (COG0031; EC 2.5.1.47): TX72_RS03280 (WP_011127540.1, 328 aa), TX72_RS11200 (WP_011129078.1, 322 aa)
  O-acetyl-L-serine + hydrogen sulfide = L-cysteine + acetate
Not found in this genome: CysN (COG2895), CysJ (COG0369)
